MapMan bin: Vesicle trafficking > post-Golgi trafficking > vesicle tethering > TRAPP-III-complex-specific components > component TRAPPC8/TRS85
Species: Ananas comosus
Database: MapMan bin assignment (PLAZA 5.0)
Identifier: 22.3.4.7.1
Parent bin: Vesicle trafficking > post-Golgi trafficking > vesicle tethering > TRAPP-III-complex-specific components

Genes assigned to this bin (1):
- Aco008742
